MapMan bin: Cytoskeleton > microfilament network > actin polymerisation > SCAR/WAVE ARP2/3-activating complex > PIROGI component
Species: Arabidopsis thaliana
Database: MapMan bin assignment (Mercator4 X4, Ensembl Plants 39)
Identifier: 20.2.2.2.1
Parent bin: Cytoskeleton > microfilament network > actin polymerisation > SCAR/WAVE ARP2/3-activating complex

Genes assigned to this bin (1):
- PIR121 (transcription activator)
